EMBL GEMs Bradyrhizobium erythrophlei GAS401: Pyruvate metabolism
Organism: Bradyrhizobium erythrophlei GAS401
10 reactions and 14 genes.
The model file names no subsystems; reactions are grouped by the subsystem or pathway that their identifiers have in BiGG, VMH, KEGG or MetaCyc, so a group may be only a fragment of its pathway.

1. Acetate kinase, EC 2.7.2.15
   Acetate + ATP <=> Acetyl phosphate + ADP  (cytosol)
   Genes: WP_072825992.1

2. Acetyl-CoA synthetase, EC 6.2.1.1
   Acetate + ATP + CoA => Acetyl-CoA + AMP + Diphosphate  (cytosol)
   Genes: WP_072817375.1 or WP_072818332.1

3. Aldose reductase (acetol)
   Acetol + H+ + NADPH => (S)-Propane-1,2-diol + NADP+  (cytosol)

4. D-Lactaldehyde NAD+ oxidoreductase (glutathione-formylating)
   Reduced glutathione + D-Lactaldehyde + NAD+ <=> H+ + (R)-S-Lactoylglutathione + NADH  (cytosol)
   Genes: WP_072824644.1

5. Oxaloacetate decarboxylase, EC 4.1.1.3
   H+ + Oxaloacetate => CO2 + Pyruvate  (cytosol)
   Genes: WP_072821371.1

6. Pyruvate formate lyase, EC 2.3.1.54
   CoA + Pyruvate => Acetyl-CoA + Formate  (cytosol)
   Genes: WP_072825997.1 or (WP_072817763.1 and WP_072825997.1)

7. Pyruvate flavodoxin oxidoreductase, EC 1.2.7.-, 1.2.7.1
   CoA + H+ + Pyruvate + Flavodoxin (oxidized) - obsolete => Acetyl-CoA + CO2 + Flavodoxin (reduced) - obsolete  (cytosol)
   Genes: (WP_072816959.1 and WP_072822695.1) or (WP_072817059.1 and WP_072822695.1)

8. Pyruvate Oxidase (2)
   H+ + H2O + 1.5 O2 + Phosphate + Pyruvate => Acetyl phosphate + CO2 + 2 Hydrogen peroxide  (cytosol)
   Genes: WP_083587588.1

9. Alcohol dehydrogenase  reverse rxn  acetaldehyde   ethanol, EC 1.1.1.71
   Acetaldehyde + H+ + NADH => Ethanol + NAD+  (cytosol)
   Genes: WP_072816559.1 or WP_072816970.1 or WP_072825342.1

10. Alcohol dehydrogenase (ethanol), EC 1.1.1.71
   Ethanol + NAD+ <=> Acetaldehyde + H+ + NADH  (cytosol)
   Genes: WP_072816559.1 or WP_072816970.1 or WP_072824644.1 or WP_072825342.1

Genes: WP_072825992.1, WP_072817375.1, WP_072818332.1, WP_072816559.1, WP_072816970.1, WP_072825342.1, WP_072824644.1, WP_072821371.1, WP_072825997.1, WP_072817763.1, WP_072816959.1, WP_072822695.1, WP_072817059.1, WP_083587588.1